Organism: Metarhizium acridum CQMa 102. Proteins placed by automatic annotation (unreviewed entries).

Sub-pathway: GMP from XMP (L-Gln route)
Step 1 of 1: GMP synthase (glutamine-hydrolyzing) (EC 6.3.5.2). Genes: MAC_07533 (E9ECD5)
  XMP + L-glutamine + ATP + H2O = GMP + L-glutamate + AMP + diphosphate + 2 H(+) [RHEA:11680]

Not placed at a step:
Other members. Genes: MAC_05810 (E9E7G2)

Pathway: GMP biosynthesis (purine metabolism) in Metarhizium acridum CQMa 102.
